Valine, leucine and isoleucine biosynthesis in Chimaeribacter californicus
Subsystem of 2060067.5 (emmamglass/ProbioticsAndWomensHealth), a genome-scale metabolic model of Chimaeribacter californicus. It holds 18 reactions and 18 genes.
The model file names no subsystems; reactions are grouped by the subsystem or pathway that their identifiers have in BiGG, VMH, KEGG or MetaCyc, so a group may be only a fragment of its pathway.
Gene identifiers with a prefix, such as smar:SM39_4431, appear to be sequence matches in KEGG and can belong to other species.

1. Valine--Pyruvate Aminotransferase (rxn29946_c), EC 2.6.1.66
   Pyruvate + L-Valine <=> L-Alanine + 3-Methyl-2-oxobutanoate  (cytosol)
   Genes: smar:SM39_4431 or lhk:LHK_02491 or eca:ECA3033 or smaf:D781_3100

2. 2-Isopropylmalate Synthase (rxn30151_c), EC 2.3.3.13, 4.1.3.12
   H2O + Acetyl-CoA + 3-Methyl-2-oxobutanoate => 2-Isopropylmalate + CoA + H+  (cytosol)
   Genes: eame:GXP68_17520 or ege:EM595_p0275

3. Isopropylmalate Isomerase (rxn27543_c), EC 4.2.1.33
   2-Isopropylmalate <=> H2O + 2-Isopropylmaleate  (cytosol)
   Genes: smaf:D781_0696 or ced:LH89_15980

4. Isopropylmalate Isomerase (rxn33015_c), EC 4.2.1.33
   3-Isopropylmalate <=> 2-Isopropylmaleate + H2O  (cytosol)
   Genes: smaf:D781_0696 or ced:LH89_15980

5. (2R,3S)-3-isopropylmalate:NAD+ oxidoreductase (rxn37956_c), EC 1.1.1.85
   3-Isopropylmalate + NAD <=> 2-isopropyl-3-oxosuccinate + NADH + H+  (cytosol)
   Genes: smac:SMDB11_0057

6. Dihydroxy-Acid Dehydratase (rxn27818_c), EC 4.2.1.9
   2,3-Dihydroxy-3-methylvalerate => H2O + 3MOP  (cytosol)
   Genes: sfo:Z042_10960 or srr:SerAS9_4302

7. L-Isoleucine:NAD+ oxidoreductase(deaminating) (rxn01573_c), EC 1.4.1.9
   L-Isoleucine + H2O + NAD <=> 3MOP + NADH + NH3 + H+  (cytosol)
   Genes: ase:ACPL_4325

8. (S)-2-acetolactate pyruvate-lyase (carboxylating) (rxn30334_c), EC 2.2.1.6, 4.1.3.18
   2 Pyruvate + H+ => CO2 + (2S)-2-hydroxy-2-methyl-3-oxobutanoate  (cytosol)
   Genes: yak:ACZ76_09920 or rox:BV494_17665 or ssur:ATE40_000300 or rah:Rahaq_3743 or rub:GBA63_11955

9. (R)-2,3-Dihydroxy-3-methylbutanoate:NADP+ oxidoreductase (isomerizing) (rxn35351_c), EC 1.1.1.86
   NADPH + H+ + (2S)-2-hydroxy-2-methyl-3-oxobutanoate <=> NADP + (2R)-2,3-dihydroxy-3-methylbutanoate  (cytosol)
   Genes: sfj:SAMEA4384070_4676

10. (R)-2,3-Dihydroxy-3-methylbutanoate hydro-lyase (rxn35527_c), EC 4.2.1.9
   (2R)-2,3-dihydroxy-3-methylbutanoate => H2O + 3-Methyl-2-oxobutanoate  (cytosol)
   Genes: sfo:Z042_10960 or srr:SerAS9_4302

11. (S)-2-Acetolactate methylmutase (rxn32500_c), EC 1.1.1.86, 5.4.99.3
   (2S)-2-hydroxy-2-methyl-3-oxobutanoate <=> 2-Oxo-3-hydroxyisovalerate  (cytosol)
   Genes: sfj:SAMEA4384070_4676

12. (R)-2,3-Dihydroxy-3-methylbutanoate:NADP+ oxidoreductase (rxn31783_c), EC 1.1.1.86
   NADP + 2,3-Dihydroxy-isovalerate <=> NADPH + H+ + 2-Oxo-3-hydroxyisovalerate  (cytosol)
   Genes: sfj:SAMEA4384070_4676

13. (R)-2-Methylmalate Hydro-Lyase (rxn32196_c), EC 4.2.1.35
   D-Citramalate <=> H2O + Citraconate  (cytosol)
   Genes: smaf:D781_0696 or ced:LH89_15980

14. 2-methylmaleate hydratase (rxn33387_c)
   Citraconate + H2O <=> D-erythro-3-Methylmalate  (cytosol)
   Genes: smaf:D781_0696 or ced:LH89_15980

15. (2R,3S)-3-methylmalate:NAD+ oxidoreductase (rxn32091_c), EC 1.1.1.85
   D-erythro-3-Methylmalate + NAD => NADH + CO2 + 2-Oxobutyrate  (cytosol)
   Genes: smac:SMDB11_0057

16. Acetolactate Synthase (rxn27667_c), EC 2.2.1.6
   Pyruvate + H+ + 2-Oxobutyrate <=> CO2 + 2-Aceto-2-hydroxybutanoate  (cytosol)
   Genes: yak:ACZ76_09920 or rox:BV494_17665 or ssur:ATE40_000300 or rah:Rahaq_3743 or rub:GBA63_11955

17. (S)-2-Aceto-2-hydroxybutanoate:NADP+ oxidoreductase (isomerizing) (rxn32798_c), EC 1.1.1.86, 5.4.99.3
   2-Aceto-2-hydroxybutanoate <=> (R)-3-Hydroxy-3-methyl-2-oxopentanoate  (cytosol)
   Genes: sfj:SAMEA4384070_4676

18. (R)-2,3-Dihydroxy-3-methylpentanoate:NADP+ oxidoreductase (rxn31982_c), EC 1.1.1.86
   NADP + 2,3-Dihydroxy-3-methylvalerate <=> NADPH + H+ + (R)-3-Hydroxy-3-methyl-2-oxopentanoate  (cytosol)
   Genes: sfj:SAMEA4384070_4676